stachyose degradation

Organism: Quercus lobata
Source: ValleyoakCyc enzyme list, placed on PMN pathways by enzyme name (computationally predicted pathway/genome database)

Identifier: PWY-6527
Pathway class: Sugar Degradation
Evidence in the reference record: computational

Summary (from the reference record of this pathway):
Translocation of raffinose and stachyose is pronounced in members of the Cucurbitaceae family. One of the photosynthetic products in Cucurbitaceae is translocated as raffinose and stachyose [PMID 12943544]. Galactose metabolism in fruits is poorly understood as compared to sucrose metabolism, Cucurbitaceae plants are excellent models to elucidate the various pathways of galactose metabolism, particularly those involved in fruit ripening [PMID 16829585]. This pathway describes the degradation of stachyose and raffinose and recruitment of α-D-galactose into the fruit sink where a series of enzymes phosphorylate them. Free galactose is not present in the sink tissues. The raffinose and stachyose oligosaccharides are first subjected to α-galactosidase activity, which release free galactose into the sink tissue. The pathway begins by the hydrolytic removal of α-D-galactose and is translocated into the fruit sink [PMID 16662141].

Reaction steps:
1. stachyose + H2O => raffinose + α-D-galactopyranose (EC 3.2.1.22; RXN-11501)
   no enzyme is linked to this step in the database
2. raffinose + H2O => α-D-galactopyranose + sucrose (EC 3.2.1; RXN-11502)
   no enzyme is linked to this step in the database
3. α-D-galactopyranose + ATP => H+ + α-D-galactose 1-phosphate + ADP (EC 2.7.1.6; GALACTOKIN-RXN)
   enzyme: galactokinase, encoded by QL06P012801
   follows step 4
4. H+ + α-D-galactose 1-phosphate + UTP => UDP-α-D-galactose + diphosphate (EC 2.7.7.10, 2.7.7.64; UTPHEXPURIDYLYLTRANS-RXN)
   no enzyme is linked to this step in the database
   follows step 5
5. UDP-α-D-galactose <=> UDP-α-D-glucose (EC 5.1.3.2; UDPGLUCEPIM-RXN)
   enzyme: UDP-glucose 4-epimerase, encoded by QL05P087180, QL06P012801, QL09P045240, QL02P030213, QL10P028621, QL10P029380, QL11P055471, QL11P055486, QL11P055774, QL12P017699, QL03P017109, QL03P017392
6. UDP-α-D-glucose + α-D-galactose 1-phosphate => UDP-α-D-galactose + α-D-glucopyranose 1-phosphate (EC 2.7.7.12; GALACTURIDYLYLTRANS-RXN)
   enzyme: UDP-glucose:alpha-D-galactose-1-phosphate uridylyltransferase, encoded by QL07P019666
   follows step 3
7. α-D-glucopyranose 1-phosphate + UTP + H+ <=> UDP-α-D-glucose + diphosphate (EC 2.7.7.64, 2.7.7.9; GLUC1PURIDYLTRANS-RXN)
   no enzyme is linked to this step in the database
   follows step 5, 3

Genes (13): GALK, QL05P087180, QL09P045240, QL02P030213, QL10P028621, QL10P029380, QL11P055471, QL11P055486, QL11P055774, UGE1, QL03P017109, QL03P017392, QL07P019666
